NAD metabolism in Anaerotruncus colihominis ERR2221105
Subsystem of AGORA2 Anaerotruncus colihominis ERR2221105, a genome-scale metabolic model of Anaerotruncus colihominis ERR2221105, version 2.01. It holds 13 reactions and 11 genes.

1. L-aspartate oxidase (ASPO2), EC 1.4.3.16
   L-aspartate + Nicotinamide adenine dinucleotide -> 2 proton + Iminoaspartate + Nicotinamide adenine dinucleotide - reduced  (cytosol)
   Genes: ERR2221105.contigs.RAST.CDS.1867

2. L-aspartate:nad[c]P+ oxidoreductase (deaminating) (L_ASPR), EC 1.4.1.21
   L-aspartate + Nicotinamide adenine dinucleotide phosphate -> 2 proton + Iminoaspartate + Nicotinamide adenine dinucleotide phosphate - reduced  (cytosol)
   Genes: ERR2221105.contigs.RAST.CDS.1867

3. NAD Kinase (NADK), EC 2.7.1.23
   ATP + Nicotinamide adenine dinucleotide -> ADP + proton + Nicotinamide adenine dinucleotide phosphate  (cytosol)
   Genes: ERR2221105.contigs.RAST.CDS.3201

4. NAD kinase (dTTP) (NADK2), EC 2.7.1.23
   dTTP + Nicotinamide adenine dinucleotide -> dTDP + proton + Nicotinamide adenine dinucleotide phosphate  (cytosol)
   Genes: ERR2221105.contigs.RAST.CDS.3201

5. Purine-Nucleoside Phosphorylase (PNP), EC 2.4.2.-, 2.4.2.1
   hydrogenphosphate + N-Ribosylnicotinamide <-> proton + Nicotinamide + alpha-D-Ribose 1-phosphate  (cytosol)
   Genes: ERR2221105.contigs.RAST.CDS.2647

6. nicotinamidase (NNAM), EC 3.5.1.19
   Water + Nicotinamide -> Nicotinate + Ammonium  (cytosol)
   Genes: ERR2221105.contigs.RAST.CDS.1692 or ERR2221105.contigs.RAST.CDS.1945

7. NAPRTase (NAPRT), EC 2.4.2.11
   proton + Nicotinate + 5-Phospho-alpha-D-ribose 1-diphosphate -> Nicotinate D-ribonucleotide + Diphosphate  (cytosol)
   Genes: ERR2221105.contigs.RAST.CDS.3244

8. Nicotinate-Nucleotide Adenylyltransferase (NNATr), EC 2.7.7.1, 2.7.7.18
   ATP + proton + Nicotinate D-ribonucleotide -> Deamino-NAD+ + Diphosphate  (cytosol)
   Genes: ERR2221105.contigs.RAST.CDS.2019 or ERR2221105.contigs.RAST.CDS.1353

9. NAD synthase (nh3) (NADS1), EC 6.3.1.5, 6.3.5.1
   ATP + Deamino-NAD+ + Ammonium -> AMP + proton + Nicotinamide adenine dinucleotide + Diphosphate  (cytosol)
   Genes: ERR2221105.contigs.RAST.CDS.3876

10. NAD Synthase (Glutamine-Hydrolysing) (NADS2), EC 6.3.5.1
   ATP + Deamino-NAD+ + L-glutamine + Water -> AMP + L-glutamate + proton + Nicotinamide adenine dinucleotide + Diphosphate  (cytosol)
   Genes: ERR2221105.contigs.RAST.CDS.3876

11. Nicotinate-nucleotide dimethylbenzimidazole phosphoribosyltransferase (NNDMBRT), EC 2.4.2.21
   5,6-Dimethylbenzimidazole + Nicotinate D-ribonucleotide -> N1-(5-Phospho-alpha-D-ribosyl)-5,6-dimethylbenzimidazole + proton + Nicotinate  (cytosol)
   Genes: ERR2221105.contigs.RAST.CDS.1977

12. nucleotide phosphatase (NP1_r), EC 2.4.2.1
   proton + Nicotinate + alpha-D-Ribose 1-phosphate <-> Nicotinate D-ribonucleoside + hydrogenphosphate  (cytosol)
   Genes: ERR2221105.contigs.RAST.CDS.2647

13. Nicotinate D-Ribonucleotide Phosphohydrolase (NT5C), EC 3.1.3.-, 3.1.3.5
   Water + Nicotinate D-ribonucleotide -> Nicotinate D-ribonucleoside + hydrogenphosphate  (cytosol)
   Genes: ERR2221105.contigs.RAST.CDS.817